Organism: Micromonospora avicenniae. Proteins placed by automatic annotation (unreviewed entries).

Sub-pathway: alpha-ribazole from 5,6-dimethylbenzimidazole
Step 1 of 2: nicotinate-nucleotide--dimethylbenzimidazole phosphoribosyltransferase (EC 2.4.2.21). Genes: cobT (SAMN05444858_114112, A0A1N7CYB9)
  5,6-dimethylbenzimidazole + nicotinate beta-D-ribonucleotide = alpha-ribazole 5'-phosphate + nicotinate + H(+) [RHEA:11196]

Pathway: alpha-ribazole biosynthesis (nucleoside biosynthesis) in Micromonospora avicenniae.
